Organism: Acer truncatum
Source: MapMan bin assignment (PLAZA 5.0)

Hydroxymethyltransferase (4):
Atru.chr3.1592, Atru.chr13.1304, Atru.chr3.1574, Atru.chr4.1577

MapMan bin: Amino acid metabolism > biosynthesis > serine family > glycine
Identifier: 4.1.4.3
Parent bin: Amino acid metabolism > biosynthesis > serine family
Child terms with annotated genes: Amino acid metabolism > biosynthesis > serine family > glycine > serine hydroxymethyltransferase (SHM) (4)
